MapMan bin: Carbohydrate metabolism > oxidative pentose phosphate pathway > non-oxidative phase > ribulose-phosphate 3-epimerase
Species: Ceratophyllum demersum
Database: MapMan bin assignment (PLAZA 5.0)
Identifier: 3.9.2.2
Parent bin: Carbohydrate metabolism > oxidative pentose phosphate pathway > non-oxidative phase

Genes assigned to this bin (1):
- CDE02G2761
